L-threonine biosynthesis in Alkalithermobacter paradoxus

Class: Amino-acid biosynthesis. Proteins placed by automatic annotation (unreviewed entries).

Sub-pathway: L-threonine from L-aspartate
Step 1 of 5: aspartate kinase (EC 2.7.2.4). Genes: lysC (CLOTH_04260, A0A1V4IB48)
  L-aspartate + ATP = 4-phospho-L-aspartate + ADP [RHEA:23776]
Step 2 of 5: aspartate-semialdehyde dehydrogenase (EC 1.2.1.11). Genes: asd (CLOTH_08250, A0A1V4I8V2)
  L-aspartate 4-semialdehyde + phosphate + NADP(+) = 4-phospho-L-aspartate + NADPH + H(+) [RHEA:24284]
